# Protein homeostasis > ubiquitin-proteasome system > ubiquitin-fold protein conjugation > ubiquitin conjugation (ubiquitylation) > ubiquitin-ligase E3 activities > U-Box E3 ligase activities

Organism: Lupinus albus
Source: MapMan bin assignment (PLAZA 5.0)

Protein homeostasis > ubiquitin-proteasome system > ubiquitin-fold protein conjugation > ubiquitin conjugation (ubiquitylation) > ubiquitin-ligase E3 activities > U-Box E3 ligase activities > group-II ligase (36):
Lalb_Chr10g0103711, Lalb_Chr23g0271701, Lalb_Chr18g0054361, Lalb_Chr23g0278001, Lalb_Chr25g0282321, Lalb_Chr09g0322281, Lalb_Chr18g0044211, Lalb_Chr15g0085981, Lalb_Chr07g0186221, Lalb_Chr15g0086361, Lalb_Chr16g0384911, Lalb_Chr21g0313591, Lalb_Chr05g0216931, Lalb_Chr05g0219391, Lalb_Chr23g0273111, Lalb_Chr25g0289941, Lalb_Chr13g0294211, Lalb_Chr17g0345551, Lalb_Chr12g0206331, Lalb_Chr02g0159781, Lalb_Chr08g0230691, Lalb_Chr07g0182661, Lalb_Chr11g0067101, Lalb_Chr06g0168971, Lalb_Chr06g0170331,
Lalb_Chr04g0261401, Lalb_Chr23g0265671, Lalb_Chr06g0170511, Lalb_Chr13g0291871, Lalb_Chr01g0022041, Lalb_Chr11g0061491, Lalb_Chr21g0319281, Lalb_Chr18g0054801, Lalb_Chr03g0026681, Lalb_Chr07g0187371, Lalb_Chr19g0125991

Protein homeostasis > ubiquitin-proteasome system > ubiquitin-fold protein conjugation > ubiquitin conjugation (ubiquitylation) > ubiquitin-ligase E3 activities > U-Box E3 ligase activities > group-III ligase (23):
Lalb_Chr01g0017841, Lalb_Chr02g0154431, Lalb_Chr02g0154441, Lalb_Chr04g0251431, Lalb_Chr05g0213791, Lalb_Chr05g0219271, Lalb_Chr06g0172621, Lalb_Chr07g0184501, Lalb_Chr09g0323681, Lalb_Chr09g0330261, Lalb_Chr10g0104201, Lalb_Chr12g0203261, Lalb_Chr14g0368101, Lalb_Chr14g0370551, Lalb_Chr16g0378941, Lalb_Chr17g0345971, Lalb_Chr19g0136241, Lalb_Chr19g0136251, Lalb_Chr20g0111331, Lalb_Chr22g0353581, Lalb_Chr24g0393381, Lalb_Chr24g0398221, Lalb_Chr25g0287971

Protein homeostasis > ubiquitin-proteasome system > ubiquitin-fold protein conjugation > ubiquitin conjugation (ubiquitylation) > ubiquitin-ligase E3 activities > U-Box E3 ligase activities > bifunctional co-chaperone and E3 ubiquitin ligase (CHIP) (2):
- Lalb_Chr07g0194471
- Lalb_Chr12g0210021

Identifier: 19.2.2.1.4.2
Parent bin: Protein homeostasis > ubiquitin-proteasome system > ubiquitin-fold protein conjugation > ubiquitin conjugation (ubiquitylation) > ubiquitin-ligase E3 activities
Child terms with annotated genes: Protein homeostasis > ubiquitin-proteasome system > ubiquitin-fold protein conjugation > ubiquitin conjugation (ubiquitylation) > ubiquitin-ligase E3 activities > U-Box E3 ligase activities > group-II ligase (36); Protein homeostasis > ubiquitin-proteasome system > ubiquitin-fold protein conjugation > ubiquitin conjugation (ubiquitylation) > ubiquitin-ligase E3 activities > U-Box E3 ligase activities > group-III ligase (23); Protein homeostasis > ubiquitin-proteasome system > ubiquitin-fold protein conjugation > ubiquitin conjugation (ubiquitylation) > ubiquitin-ligase E3 activities > U-Box E3 ligase activities > bifunctional co-chaperone and E3 ubiquitin ligase (CHIP) (2)
